Cofactor and Prosthetic Group Biosynthesis in Tsukamurella tyrosinosolvens DSM 44234
Subsystem of EMBL GEMs Tsukamurella tyrosinosolvens DSM 44234, a genome-scale metabolic model of Tsukamurella tyrosinosolvens DSM 44234. It holds 125 reactions and 121 genes.
The model file names no subsystems; reactions are grouped by the subsystem or pathway that their identifiers have in BiGG, VMH, KEGG or MetaCyc, so a group may be only a fragment of its pathway.

- Chorismate + L-Glutamine => 4-amino-4-deoxychorismate + L-Glutamate in the cytosol. 4-amino-4-deoxychorismate synthase (EC 2.6.1.85), encoded by WP_068740373.1 and WP_068741233.1.
- 4-amino-4-deoxychorismate => 4-Aminobenzoate + H+ + Pyruvate in the cytosol. 4-aminobenzoate synthase (EC 4.1.3.38), encoded by ABUE39_RS11055 or WP_068741487.1.
- 4-Aminobenzoate + 6-hydroxymethyl-dihydropterin pyrophosphate => Dihydropteroate + Diphosphate in the cytosol. Dihydropteroate synthase (EC 2.5.1.15), encoded by WP_068741137.1 or WP_068741208.1.
- ATP + Dihydropteroate + L-Glutamate => ADP + 7,8-Dihydrofolate + H+ + Phosphate in the cytosol. Dihydrofolate synthase (EC 6.3.2.17), encoded by folC.
- 7,8-Dihydrofolate + H+ + NADPH <=> NADP+ + 5,6,7,8-Tetrahydrofolate in the cytosol. Dihydrofolate reductase (EC 1.5.1.3), encoded by WP_068742180.1.
- Glyceraldehyde 3-phosphate + H+ + Pyruvate => CO2 + 1-deoxy-D-xylulose 5-phosphate in the cytosol. 1-deoxy-D-xylulose 5-phosphate synthase (EC 2.2.1.7), encoded by WP_068742121.1.
- 1-deoxy-D-xylulose 5-phosphate + H+ + NADPH => 2-C-methyl-D-erythritol 4-phosphate + NADP+ in the cytosol. 1-deoxy-D-xylulose reductoisomerase (EC 1.1.1.267), encoded by WP_068742228.1.
- 2-C-methyl-D-erythritol 4-phosphate + CTP + H+ => 4-(cytidine 5'-diphospho)-2-C-methyl-D-erythritol + Diphosphate in the cytosol. 2-C-methyl-D-erythritol 4-phosphate cytidylyltransferase (EC 2.7.7.60), encoded by WP_068740754.1.
- 4-(cytidine 5'-diphospho)-2-C-methyl-D-erythritol + ATP => 2-phospho-4-(cytidine 5'-diphospho)-2-C-methyl-D-erythritol + ADP + H+ in the cytosol. 4-(cytidine 5'-diphospho)-2-C-methyl-D-erythritol kinase (EC 2.7.1.148), encoded by ABUE39_RS04165.
- 2-phospho-4-(cytidine 5'-diphospho)-2-C-methyl-D-erythritol => 2-C-methyl-D-erythritol 2,4-cyclodiphosphate + CMP in the cytosol. 2-C-methyl-D-erythritol 2,4-cyclodiphosphate synthase (EC 4.6.1.12), encoded by WP_074850906.1.
- 2-C-methyl-D-erythritol 2,4-cyclodiphosphate + NADH => 1-hydroxy-2-methyl-2-(E)-butenyl 4-diphosphate + H2O + NAD+ in the cytosol. 2C-methyl-D-erythritol 2,4 cyclodiphosphate dehydratase, encoded by ABUE39_RS13865 or ispG.
- H+ + 1-hydroxy-2-methyl-2-(E)-butenyl 4-diphosphate + NADH => Dimethylallyl diphosphate + H2O + NAD+ in the cytosol. 1-hydroxy-2-methyl-2-(E)-butenyl 4-diphosphate reductase (dmpp) (EC 1.17.1.2), encoded by ABUE39_RS05205 or WP_068739833.1.
- Dimethylallyl diphosphate + Isopentenyl diphosphate => Geranyl diphosphate + Diphosphate in the cytosol. Dimethylallyltranstransferase (EC 2.5.1.1), encoded by WP_068739170.1.
- Geranyl diphosphate + Isopentenyl diphosphate => Farnesyl diphosphate + Diphosphate in the cytosol. Geranyltranstransferase (EC 2.5.1.10), encoded by WP_068524754.1 or WP_068739170.1.
- Farnesyl diphosphate + H2O + Protoheme => Heme O + Diphosphate in the cytosol. Heme O synthase (EC 2.5.1.-), no gene assigned.
- Farnesyl diphosphate + 5 Isopentenyl diphosphate => All-trans-Octaprenyl diphosphate + 5 Diphosphate in the cytosol. Octaprenyl pyrophosphate synthase (EC 2.5.1.90), encoded by WP_068740825.1.
- 1,4-Dihydroxy-2-naphthoate + All-trans-Octaprenyl diphosphate => 2-Demethylmenaquinone 8 + CO2 + H+ + Diphosphate in the cytosol. 1,4-dihydroxy-2-naphthoate octaprenyltransferase, encoded by WP_068740808.1.
- 2-Demethylmenaquinone 8 + S-Adenosyl-L-methionine => S-Adenosyl-L-homocysteine + H+ + Menaquinone 8 in the cytosol. S-adenosylmethione:2-demethylmenaquinone methyltransferase, encoded by ABUE39_RS16975 or WP_068740512.1.
- Isopentenyl diphosphate <=> Dimethylallyl diphosphate in the cytosol. Isopentenyl-diphosphate D-isomerase (EC 5.3.3.2), encoded by WP_082791377.1.
- H+ + 1-hydroxy-2-methyl-2-(E)-butenyl 4-diphosphate + NADH => H2O + Isopentenyl diphosphate + NAD+ in the cytosol. 1-hydroxy-2-methyl-2-(E)-butenyl 4-diphosphate reductase (ipdp) (EC 1.17.1.2), encoded by ABUE39_RS05205 or WP_068739833.1.
- 1-deoxy-D-xylulose 5-phosphate + NAD+ + O-Phospho-4-hydroxy-L-threonine => CO2 + H+ + 2 H2O + NADH + Pyridoxine 5'-phosphate + Phosphate in the cytosol. Pyridoxine 5'-phosphate synthase, no gene assigned.
- O2 + Pyridoxine 5'-phosphate => Hydrogen peroxide + Pyridoxal 5'-phosphate in the cytosol. Pyridoxine 5'-phosphate oxidase (EC 1.4.3.5), encoded by WP_074850374.1.
- L-Alanine + Pyridoxal 5'-phosphate => Pyridoxamine 5'-phosphate + Pyruvate in the cytosol. Alanine transaminase, no gene assigned.
- H2O + Pyridoxamine 5'-phosphate => Phosphate + Pyridoxamine in the cytosol. Hypothetical enyme (EC 3.1.3.74), encoded by WP_082791327.1.
- H2O + O2 + Pyridoxamine 5'-phosphate => Hydrogen peroxide + Ammonium + Pyridoxal 5'-phosphate in the cytosol. Pyridoxamine 5'-phosphate oxidase (EC 1.4.3.5), encoded by WP_074850374.1.
- H2O + Pyridoxal 5'-phosphate => Phosphate + Pyridoxal in the cytosol. Pyridoxal 5-phosphate phosphatase (EC 3.1.3.74), encoded by ABUE39_RS00315 or WP_082791327.1.
- ATP + Pyridoxal => ADP + H+ + Pyridoxal 5'-phosphate in the cytosol. Pyridoxal kinase (EC 2.7.1.35), no gene assigned.
- H2O + Pyridoxine 5'-phosphate => Phosphate + Pyridoxine in the cytosol. Pyridoxine 5-phosphate phosphatase (EC 3.1.3.74), encoded by ABUE39_RS00315 or WP_082791327.1.
- ATP + L-Cysteine + 1-deoxy-D-xylulose 5-phosphate + L-Tyrosine => 4-Methyl-5-(2-phosphoethyl)-thiazole + L-Alanine + AMP + CO2 + H+ + H2O + Diphosphate + 4-Hydroxy-benzyl alcohol in the cytosol. Thiazole phosphate synthesis, encoded by WP_068741383.1 or WP_068741384.1.
- 2-Methyl-4-amino-5-hydroxymethylpyrimidine diphosphate + 4-Methyl-5-(2-phosphoethyl)-thiazole + H+ => Diphosphate + Thiamin monophosphate in the cytosol. Thiamine-phosphate diphosphorylase (EC 2.5.1.3), encoded by thiE.
- ATP + Thiamin monophosphate => ADP + Thiamine diphosphate in the cytosol. Thiamine-phosphate kinase (EC 2.7.4.16), encoded by WP_068739408.1.
- 2-Oxoglutarate + H+ + Thiamine diphosphate => CO2 + Succinate semialdehyde-thiamin diphosphate anion in the cytosol. 2-oxoglutarate decarboxylase (EC 4.1.1.71), encoded by menD.
- Isochorismate + Succinate semialdehyde-thiamin diphosphate anion => 2-Succinyl-6-hydroxy-2,4-cyclohexadiene-1-carboxylate + Pyruvate + Thiamine diphosphate in the cytosol. 2-succinyl-6-hydroxy-2,4-cyclohexadiene 1-carboxylate synthase, encoded by menD.
- 2-Succinyl-6-hydroxy-2,4-cyclohexadiene-1-carboxylate => H2O + O-Succinylbenzoate in the cytosol. O-succinylbenzoate-CoA synthase (EC 4.2.1.113), encoded by WP_068740817.1.
- ATP + CoA + O-Succinylbenzoate => AMP + Diphosphate + O-Succinylbenzoyl-CoA in the cytosol. O-succinylbenzoate-CoA ligase (EC 6.2.1.26), encoded by WP_068740810.1 or WP_068742050.1.
- O-Succinylbenzoyl-CoA => CoA + 1,4-Dihydroxy-2-naphthoate in the cytosol. Naphthoate synthase (EC 4.1.3.36), encoded by ABUE39_RS02590.
- ATP + L-Glutamate + TRNA (Glu) => AMP + L-Glutamyl-tRNA(Glu) + Diphosphate in the cytosol. Glutamyl-tRNA synthetase (EC 6.1.1.24), encoded by WP_068742430.1.
- L-Glutamyl-tRNA(Glu) + H+ + NADPH => L-Glutamate 1-semialdehyde + NADP+ + TRNA (Glu) in the cytosol. Glutamyl-tRNA reductase (EC 1.2.1.70), encoded by WP_068740790.1.
- L-Glutamate 1-semialdehyde <=> 5-Amino-4-oxopentanoate in the cytosol. Glutamate-1-semialdehyde aminotransferase (EC 5.4.3.8), encoded by WP_068740422.1 or WP_068740804.1.
- 2 5-Amino-4-oxopentanoate => H+ + 2 H2O + Porphobilinogen in the cytosol. Porphobilinogen synthase (EC 4.2.1.24), encoded by hemB.
- H2O + 4 Porphobilinogen => Hydroxymethylbilane + 4 Ammonium in the cytosol. Hydroxymethylbilane synthase (EC 4.3.1.8), encoded by WP_068524702.1.
- Hydroxymethylbilane => H2O + Uroporphyrinogen III in the cytosol. Uroporphyrinogen-III synthase (EC 4.2.1.75), encoded by WP_068627204.1 or WP_068742689.1.
- 2 S-Adenosyl-L-methionine + Uroporphyrinogen III => 2 S-Adenosyl-L-homocysteine + Dihydrosirohydrochlorin + H+ in the cytosol. Uroporphyrinogen methyltransferase (EC 2.1.1.107), encoded by cobA.
- Dihydrosirohydrochlorin + NAD+ => H+ + NADH + Sirohydrochlorin in the cytosol. Sirohydrochlorin dehydrogenase (NAD) (EC 1.3.1.76), encoded by cobA.
- Fe2+ + Sirohydrochlorin => 3 H+ + Siroheme in the cytosol. Sirohydrochlorin ferrochelatase (EC 4.99.1.4), encoded by cobA.
- Dihydrosirohydrochlorin + NAD+ => H+ + NADH + Sirohydrochlorin 2 in the cytosol. SHCHD3, encoded by cobA.
- 4 H+ + Uroporphyrinogen III => 4 CO2 + Coproporphyrinogen III in the cytosol. Uroporphyrinogen decarboxylase (uroporphyrinogen III) (EC 4.1.1.37), encoded by hemE.
- Coproporphyrinogen III + 2 H+ + O2 => 2 CO2 + 2 H2O + Protoporphyrinogen IX in the cytosol. Coproporphyrinogen oxidase (O2 required) (EC 1.3.3.3), encoded by WP_082791168.1.
- 1.5 O2 + Protoporphyrinogen IX => 3 H2O + Protoporphyrin in the cytosol. Protoporphyrinogen oxidase (aerobic) (EC 1.3.3.4), encoded by ABUE39_RS09940 or WP_068741183.1.
- Fe2+ + Protoporphyrin => 2 H+ + Protoheme in the cytosol. Ferrochelatase (EC 4.99.1.1), encoded by WP_068741980.1.
- L-Glutamate + 2-Oxo-3-hydroxy-4-phosphobutanoate <=> 2-Oxoglutarate + O-Phospho-4-hydroxy-L-threonine in the cytosol. O-Phospho-4-hydroxy-L-threonine:2-oxoglutarate aminotransferase (EC 2.6.1.52), encoded by WP_068524141.1.
- H2O + O-Phospho-4-hydroxy-L-threonine => 4-Hydroxy-L-threonine + Phosphate in the cytosol. 4-Hydroxy-L-threonine synthase (EC 4.2.3.1), encoded by WP_068741179.1.
- 4-Hydroxy-L-threonine + ATP => ADP + H+ + O-Phospho-4-hydroxy-L-threonine in the cytosol. 4-Hydroxy-L-threonine kinase (EC 2.7.1), no gene assigned.
- 2-Demethylmenaquinol 8 + S-Adenosyl-L-methionine => S-Adenosyl-L-homocysteine + H+ + Menaquinol 8 in the cytosol. S-adenosylmethione:2-demthylmenaquinole methyltransferase (menaquinone 8) (EC 2.1.1.163), encoded by ABUE39_RS16975 or WP_068567314.1.
- L-Aspartate + H+ => Beta-Alanine + CO2 in the cytosol. Aspartate 1-decarboxylase (EC 4.1.1.15), encoded by panD.
- Beta-Alanine + ATP + (R)-Pantoate => AMP + H+ + (R)-Pantothenate + Diphosphate in the cytosol. Pantothenate synthase (EC 6.3.2.1), encoded by WP_068740733.1.
- ATP + (R)-Pantothenate => D-4'-Phosphopantothenate + ADP + H+ in the cytosol. Pantothenate kinase (EC 2.7.1.33), encoded by ABUE39_RS01880 or coaA.
- D-4'-Phosphopantothenate + CTP + L-Cysteine => N-((R)-4-Phosphopantothenoyl)-L-cysteine + CMP + H+ + Diphosphate in the cytosol. Phosphopantothenate-cysteine ligase (EC 6.3.2.5), encoded by coaBC.
- N-((R)-4-Phosphopantothenoyl)-L-cysteine + H+ => CO2 + Pantetheine 4'-phosphate in the cytosol. Phosphopantothenoylcysteine decarboxylase (EC 4.1.1.36), encoded by coaBC.
- ATP + H+ + Pantetheine 4'-phosphate => Dephospho-CoA + Diphosphate in the cytosol. Pantetheine-phosphate adenylyltransferase (EC 2.7.7.3), encoded by WP_068742524.1.
- ATP + Dephospho-CoA => ADP + CoA + H+ in the cytosol. Dephospho-CoA kinase (EC 2.7.1.24), encoded by WP_068739817.1.
- L-Aspartate + Fumarate => H+ + Iminoaspartate + Succinate in the cytosol. L-aspartate oxidase (EC 1.5.99), encoded by WP_068742030.1.
- Dihydroxyacetone phosphate + Iminoaspartate => 2 H2O + Phosphate + Quinolinate in the cytosol. Quinolinate synthase (EC 2.5.1.72), encoded by nadA.
- 2 H+ + 5-Phospho-alpha-D-ribose 1-diphosphate + Quinolinate => CO2 + Nicotinate D-ribonucleotide + Diphosphate in the cytosol. Nicotinate-nucleotide diphosphorylase (carboxylating) (EC 2.4.2.19), encoded by nadC.
- L-Cysteine + Dethiobiotin => L-Alanine + Biotin + 2 H+ in the cytosol. Biotin synthase (ala-L producing), encoded by bioB.
- Dethiobiotin + 2 Sulfur <=> Biotin + Hydrogen sulfide in the cytosol. Biotin synthase (EC 2.8.1.6), encoded by bioB.
- ATP + Cobinamide + H+ <=> Adenosyl cobinamide + Inorganic triphosphate in the cytosol. Cobinamide adenyltransferase (EC 2.5.1.17), encoded by cobO.
- ATP + Cob(I)alamin + H+ <=> Adenosylcobalamin + Inorganic triphosphate in the cytosol. Cob(I)alamin adenosyltransferase (EC 2.5.1.17), encoded by cobO.
- ATP + Cobinamide + H2O => Adenosyl cobinamide + Phosphate + Diphosphate in the cytosol. Cobinamide adenyltransferase, no gene assigned.
- ATP + Cob(I)alamin + H2O => Adenosylcobalamin + Phosphate + Diphosphate in the cytosol. Cob(I)alamin adenosyltransferase (EC 2.5.1.17), no gene assigned.
- GTP + H2O => Cyclic pyranopterin monophosphate + Diphosphate in the cytosol. Cyclic pyranopterin monophosphate synthase (EC 4.1.99.18), encoded by (moaA and WP_074850370.1) or (WP_068740858.1 and WP_074850370.1).
- Cyclic pyranopterin monophosphate + Cu2+ + 2 MoaD Protein with thiocarboxylate => 5 H+ + 2 MoaD Protein with carboxylate + Molybdopterin in the cytosol. Molybdopterin synthase, no gene assigned.
- ATP + H+ + MoaD Protein with carboxylate => MoaD Protein with bound AMP + Diphosphate in the cytosol. Molybdopterin synthase sulfurylase, encoded by WP_068738974.1.
- IscS with bound sulfur + MoaD Protein with bound AMP + NADH => AMP + IscS sulfur acceptor protein + MoaD Protein with thiocarboxylate + NAD+ in the cytosol. MoaD sulfuration (nadh, assumed), no gene assigned.
- L-Cysteine + IscS sulfur acceptor protein => L-Alanine + IscS with bound sulfur in the cytosol. ISC Cysteine desulfuration, encoded by WP_068739529.1.
- ATP + H+ + Molybdopterin => Adenylated molybdopterin + Diphosphate in the cytosol. Molybdopterin adenylyltransferase (EC 2.7.7.75), encoded by ABUE39_RS03225.
- Molybdenum cofactor + Adenylated molybdopterin => AMP + Bis-molybdenum cofactor + Cu2+ in the cytosol. Bis-molybdenum cofactor synthase, encoded by WP_068740980.1 or WP_068741408.1.
- Bis-molybdenum cofactor + GTP + H+ => Bis-molybdopterin mono-guanine dinucleotide + Diphosphate in the cytosol. Bis-molybdopterin guanine dinucleotide synthase (single GDP), no gene assigned.
- Bis-molybdopterin mono-guanine dinucleotide + GTP + H+ => Bis-molybdopterin guanine dinucleotide + Diphosphate in the cytosol. Bis-molybdopterin guanine dinucleotide synthase, no gene assigned.
- 2 H+ + Molybdate + Adenylated molybdopterin => AMP + Cu2+ + H2O + Molybdenum cofactor in the cytosol. Molybdenum cofactor synthase, encoded by WP_068740980.1 or WP_068741408.1.
- D-Ribulose 5-phosphate => 3,4-dihydroxy-2-butanone 4-phosphate + Formate + H+ in the cytosol. 3,4-Dihydroxy-2-butanone-4-phosphate synthase (EC 4.1.99.12), no gene assigned.
- 4-(1-D-Ribitylamino)-5-aminouracil + 3,4-dihydroxy-2-butanone 4-phosphate => 6,7-Dimethyl-8-(1-D-ribityl)lumazine + 2 H2O + Phosphate in the cytosol. Riboflavin synthase (EC 2.5.1.78), encoded by WP_068739056.1 or (WP_068739059.1 and WP_068739060.1).
- 2 6,7-Dimethyl-8-(1-D-ribityl)lumazine => 4-(1-D-Ribitylamino)-5-aminouracil + Riboflavin in the cytosol. Riboflavin synthase (EC 2.5.1.9), encoded by WP_068739056.1 or (WP_068739059.1 and WP_068739060.1).
- H+ + NADH + Riboflavin => NAD+ + Reduced riboflavin in the cytosol. Flavin reductase (NAD) (EC 1.5.1.41), encoded by WP_068739207.1 or WP_082791269.1.
- ATP + Riboflavin => ADP + FMN + H+ in the cytosol. Riboflavin kinase (EC 2.7.1.26), encoded by ABUE39_RS09195 or WP_068741926.1.
- ATP + FMN + H+ => FAD + Diphosphate in the cytosol. FMN adenylyltransferase (EC 2.7.7.2), encoded by ABUE39_RS09195.
- FMN + H+ + NADH => Reduced FMN + NAD+ in the cytosol. FMN reductase (EC 1.5.1.42), encoded by ABUE39_RS11275 or WP_068739773.1 or WP_068742108.1 or WP_082791269.1.
- FMN + H+ + NADPH => Reduced FMN + NADP+ in the cytosol. FMN reductase (EC 1.5.1.39), encoded by ABUE39_RS11275 or WP_068739773.1 or WP_082791269.1.
- D-Erythrose 4-phosphate + H2O + NAD+ <=> 4-Phospho-D-erythronate + 2 H+ + NADH in the cytosol. Erythrose 4-phosphate dehydrogenase (EC 1.2.1.72), no gene assigned.
- 4-Phospho-D-erythronate + NAD+ <=> H+ + NADH + 2-Oxo-3-hydroxy-4-phosphobutanoate in the cytosol. Erythronate 4-phosphate (4per) dehydrogenase (EC 1.1.1.290), no gene assigned.
- FAD + H+ + NADH => FADH2 + NAD+ in the cytosol. FAD reductase (EC 1.5.1.45), encoded by hsaB or WP_082791269.1.
- FADH2 + 2 Fe3+ => FAD + 2 Fe2+ + 2 H+ in the cytosol. Fe(III) reduction, encoded by WP_082791269.1.
- Oxidized glutathione + H+ + NADPH <=> 2 Reduced glutathione + NADP+ in the cytosol. Glutathione oxidoreductase (EC 1.8.1.7), encoded by WP_068742219.1.
- Formaldehyde + Reduced glutathione <=> Hydroxymethylglutathione in the cytosol. Formaldehyde glutathione ligase (spontaneous) (EC 4.4.1.22), spontaneous (no gene).
- Hydroxymethylglutathione + NAD+ <=> S-Formylglutathione + H+ + NADH in the cytosol. Formaldehyde dehydrogenase (EC 1.1.1, 1.1.1.284), encoded by WP_068739560.1.
- S-Formylglutathione + H2O => Formate + Reduced glutathione + H+ in the cytosol. S-Formylglutathione hydralase (EC 3.1.2.12), encoded by WP_068740552.1.
- GTP + H2O => 2-Amino-4-hydroxy-6-(erythro-1,2,3-trihydroxypropyl)dihydropteridine triphosphate + Formate + H+ in the cytosol. GTP cyclohydrolase I (EC 3.5.4.16), encoded by folE.
- 2-Amino-4-hydroxy-6-(erythro-1,2,3-trihydroxypropyl)dihydropteridine triphosphate + H2O => Dihydroneopterin monophosphate + H+ + Diphosphate in the cytosol. Dihydroneopterin triphosphate pyrophosphatase (EC 3.6.1.67), encoded by ABUE39_RS24660 or WP_068740588.1 or WP_068740688.1 or WP_068742073.1.
- Dihydroneopterin monophosphate + H2O => Dihydroneopterin + Phosphate in the cytosol. Dihydroneopterin monophosphate dephosphorylase (EC 3.6.1.-), encoded by WP_068523319.1 or WP_068740688.1 or WP_068742073.1 or WP_068742419.1.
- Dihydroneopterin <=> 6-hydroxymethyl dihydropterin + Glycolaldehyde in the cytosol. Dihydroneopterin aldolase reversible (EC 4.1.2.25), encoded by WP_068740729.1.
- 6-hydroxymethyl dihydropterin + ATP => 6-hydroxymethyl-dihydropterin pyrophosphate + AMP + H+ in the cytosol. 6-hydroxymethyl-dihydropterin pyrophosphokinase (EC 2.7.6.3), no gene assigned.
- GTP + 3 H2O => 2,5-Diamino-6-(ribosylamino)-4-(3H)-pyrimidinone 5'-phosphate + Formate + 2 H+ + Diphosphate in the cytosol. GTP cyclohydrolase II (25drapp) (EC 3.5.4.25), no gene assigned.
- 2,5-Diamino-6-(ribosylamino)-4-(3H)-pyrimidinone 5'-phosphate + H+ + H2O => 5-Amino-6-(5'-phosphoribosylamino)uracil + Ammonium in the cytosol. Diaminohydroxyphosphoribosylaminopryrimidine deaminase (25drapp) (EC 3.5.4.26), encoded by WP_068739062.1.
- 5-Amino-6-(5'-phosphoribosylamino)uracil + H+ + NADPH => 5-Amino-6-(5'-phosphoribitylamino)uracil + NADP+ in the cytosol. 5-amino-6-(5-phosphoribosylamino)uracil reductase (EC 1.1.1.193), encoded by WP_082791491.1.
- 5-Amino-6-(5'-phosphoribitylamino)uracil + H2O => 4-(1-D-Ribitylamino)-5-aminouracil + Phosphate in the cytosol. Pyrimidine phosphatase (EC 3.1.3.-), no gene assigned.
- ATP + GTP => AMP + Guanosine 3'-diphosphate 5'-triphosphate + H+ in the cytosol. GTP diphosphokinase (EC 2.7.6.5), encoded by ABUE39_RS10930 or WP_068739180.1 or WP_068739992.1.
- Guanosine 3'-diphosphate 5'-triphosphate + H2O => GTP + Diphosphate in the cytosol. Guanosine 3'-diphosphate 5'-triphosphate 3'-diphosphatase (EC 3.1.7.2), encoded by WP_074850397.1.
- Guanosine 3'-diphosphate 5'-triphosphate + H2O => H+ + Phosphate + Guanosine 3',5'-bis(diphosphate) in the cytosol. Guanosine-5'-triphosphate,3'-diphosphate diphosphatase (EC 3.6.1.40), encoded by WP_068741030.1.
- H2O + Guanosine 3',5'-bis(diphosphate) => GDP + Diphosphate in the cytosol. Guanosine-3',5'-bis(diphosphate) 3'-diphosphatase (EC 3.1.7.2), encoded by WP_074850397.1.
- 4-Amino-5-hydroxymethyl-2-methylpyrimidine + ATP => 4-Amino-2-methyl-5-phosphomethylpyrimidine + ADP + H+ in the cytosol. Hydroxymethylpyrimidine kinase (ATP) (EC 2.7.1.49), encoded by WP_068741391.1.
- 4-Amino-2-methyl-5-phosphomethylpyrimidine + ATP => 2-Methyl-4-amino-5-hydroxymethylpyrimidine diphosphate + ADP in the cytosol. Phosphomethylpyrimidine kinase (EC 2.7.4.7), encoded by WP_068741391.1.
- Chorismate <=> Isochorismate in the cytosol. Isochorismate synthase (EC 5.4.4.2), encoded by ABUE39_RS20855.
- H2O + Isochorismate => 2,3-Dihydro-2,3-dihydroxybenzoate + Pyruvate in the cytosol. Isochorismatase (EC 3.3.2.1), encoded by WP_068741423.1.
- 2,3-Dihydro-2,3-dihydroxybenzoate + NAD+ <=> 2,3-Dihydroxybenzoate + H+ + NADH in the cytosol. 2,3-dihydro-2,3-dihydroxybenzoate dehydrogenase (EC 1.3.1.28), encoded by WP_068741421.1 or WP_068741634.1.
- 2,3-Dihydroxybenzoate + ATP + H+ => (2,3-Dihydroxybenzoyl)adenylate + Diphosphate in the cytosol. 2,3-dihydroxybenzoate adenylate synthase (EC 2.7.7.58), encoded by WP_068741422.1.
- 3 (2,3-Dihydroxybenzoyl)adenylate + 3 L-seryl-AMP => 6 AMP + Enterochelin + 9 H+ in the cytosol. Enterochelin synthase, encoded by WP_068742935.1.
- 3-Methyl-2-oxobutanoate + H2O + 5,10-Methylenetetrahydrofolate => 2-Dehydropantoate + 5,6,7,8-Tetrahydrofolate in the cytosol. 3-methyl-2-oxobutanoate hydroxymethyltransferase (EC 2.1.2.11), encoded by panB.
- 2-Dehydropantoate + H+ + NADPH => NADP+ + (R)-Pantoate in the cytosol. 2-dehydropantoate 2-reductase (EC 1.1.1.169), encoded by WP_068742368.1.
- H2O + NAD+ => AMP + 2 H+ + NMN in the cytosol. NAD diphosphatase (EC 3.6.1.9), encoded by WP_068739523.1 or WP_068742925.1.
- ATP + NAD+ => ADP + H+ + NADP+ in the cytosol. NAD kinase (EC 2.7.1.23), encoded by WP_068743056.1.
- ATP + Deamino-NAD+ + Ammonium => AMP + H+ + NAD+ + Diphosphate in the cytosol. NAD synthase (nh3) (EC 6.3.1.5), encoded by WP_068739253.1.
- H2O + Nicotinamide => Nicotinate + Ammonium in the cytosol. Nicotinamidase (EC 3.5.1.19), encoded by WP_068739841.1 or WP_068742147.1 or WP_068742652.1.
- ATP + H2O + Nicotinate + 5-Phospho-alpha-D-ribose 1-diphosphate => ADP + Nicotinate D-ribonucleotide + Phosphate + Diphosphate in the cytosol. Nicotinic acid mononucleotide pyrophosphorylase (EC 6.3.4.21), encoded by WP_074850450.1.
- ATP + N Ribosylnicotinamide C11H15N2O5 => ADP + H+ + NMN in the cytosol. Ribosylnicotinamide kinase (EC 2.7.1.22), encoded by WP_068742444.1.
- ATP + H+ + L-Serine <=> Diphosphate + L-seryl-AMP in the cytosol. (L-seryl)adenylate synthase, encoded by WP_068741369.1.

Genes: WP_068741179.1, ABUE39_RS11055, WP_068741487.1, WP_068740373.1, WP_068741233.1, ABUE39_RS16975, WP_068567314.1, WP_068740512.1, WP_082791491.1, panD, WP_068742030.1, WP_068740980.1, WP_068741408.1, bioB, cobO, ABUE39_RS04165, moaA, WP_074850370.1, WP_068740858.1, WP_082791168.1, WP_068741421.1, WP_068741634.1, WP_068741422.1, WP_068742180.1, folC, WP_068740808.1, WP_068740729.1, WP_068739062.1, WP_068741137.1, WP_068741208.1, WP_068739170.1, ABUE39_RS05205, WP_068739833.1, WP_068523319.1, WP_068740688.1, WP_068742073.1, WP_068742419.1, ABUE39_RS24660, WP_068740588.1, WP_068739817.1, WP_068742368.1, WP_068742228.1, WP_068742121.1, WP_068742935.1, hsaB, WP_082791269.1, WP_068739560.1, WP_068741980.1, WP_068739207.1, ABUE39_RS09195, ABUE39_RS11275, WP_068739773.1, WP_068742108.1, WP_068740422.1, WP_068740804.1, WP_074850397.1, WP_068740790.1, WP_068742430.1, WP_068524754.1, WP_068742219.1, folE, WP_068741030.1, ABUE39_RS10930, WP_068739180.1, WP_068739992.1, WP_068524702.1, WP_068741391.1, WP_082791327.1, ABUE39_RS20855, WP_068741423.1, WP_068739529.1, WP_082791377.1, ABUE39_RS13865, ispG, WP_074850906.1, WP_068740754.1, panB, ABUE39_RS03225, WP_068738974.1, WP_068739523.1, WP_068742925.1, WP_068743056.1, WP_068739253.1, WP_074850450.1, WP_068739841.1, WP_068742147.1, WP_068742652.1, nadC, ABUE39_RS02590, WP_068740825.1, WP_068524141.1, menD, WP_068740733.1, WP_074850374.1, ABUE39_RS00315, ABUE39_RS01880, coaA, hemB, coaBC, ABUE39_RS09940, WP_068741183.1, WP_068742524.1, nadA, WP_068741926.1, WP_068739056.1, WP_068739059.1, WP_068739060.1, WP_068742444.1, WP_068741369.1, WP_068740552.1, cobA, WP_068740810.1, WP_068742050.1, WP_068740817.1, WP_068741383.1, WP_068741384.1, WP_068739408.1, thiE, WP_068627204.1, WP_068742689.1, hemE